Fructose and mannose metabolism in Aliivibrio finisterrensis
Subsystem of Aliivibrio_finisterrensis_MAG_02_testmultiplegenomes (TheMEMOLab/SalmonMicrobialGenomeAtlas_SMGA), a genome-scale metabolic model of Aliivibrio finisterrensis. It holds 9 reactions and 11 genes.

reaction | equation | compartment | EC | gene rule | PMID
D-Fructose 1-Phosphate D-Glyceraldehyde-3-Phosphate-Lyase | D-Fructose 1-phosphate ⇌ Dihydroxyacetone phosphate + D-Glyceraldehyde | cytosol | 4.1.2.13 | Aliivibrio_finisterrensis_MAG_02__testmultiplegenomes.RAST.CDS.4064 | -
Hexokinase (D-Fructose:ATP) | ATP + D-Fructose → ADP + D-Fructose 6-phosphate + H+ | cytosol | 2.7.1.1, 2.7.1.4 | Aliivibrio_finisterrensis_MAG_02__testmultiplegenomes.RAST.CDS.3285 | -
mannitol-1-phosphate 5-dehydrogenase | D-Mannitol 1-phosphate + NAD+ ⇌ D-Fructose 6-phosphate + H+ + NADH | cytosol | 1.1.1.17 | Aliivibrio_finisterrensis_MAG_02__testmultiplegenomes.RAST.CDS.1897 | -
Mannose-6-Phosphate Isomerase | D-Mannose 6-phosphate ⇌ D-Fructose 6-phosphate | cytosol | 5.3.1.8 | Aliivibrio_finisterrensis_MAG_02__testmultiplegenomes.RAST.CDS.4551 or Aliivibrio_finisterrensis_MAG_02__testmultiplegenomes.RAST.CDS.2717 | -
mannose-1-phosphate guanylyltransferase | GTP + H+ + D-Mannose 1-phosphate → GDP-alpha-D-mannose(2-) + Diphosphate | cytosol | 2.7.7.13 | Aliivibrio_finisterrensis_MAG_02__testmultiplegenomes.RAST.CDS.2717 | -
GDP-D-Mannose Dehydratase | GDP-alpha-D-mannose(2-) → GDP-4-dehydro-6-deoxy-alpha-D-mannose(2-) + H2O | cytosol | 4.2.1.47 | Aliivibrio_finisterrensis_MAG_02__testmultiplegenomes.RAST.CDS.2719 | -
GDP-L-Fucose Synthase | GDP-4-dehydro-6-deoxy-alpha-D-mannose(2-) + H+ + NADPH → GDP-L-fucose(2-) + NADP+ | cytosol | 1.1.1.271 | Aliivibrio_finisterrensis_MAG_02__testmultiplegenomes.RAST.CDS.2720 | -
Mannose-1-Phosphate Guanylyltransferase (GDP) | GDP + H+ + D-Mannose 1-phosphate → GDP-alpha-D-mannose(2-) + phosphate | cytosol | 2.7.7.22 | Aliivibrio_finisterrensis_MAG_02__testmultiplegenomes.RAST.CDS.2717 | -
Phosphomannomutase | D-Mannose 1-phosphate ⇌ D-Mannose 6-phosphate | cytosol | 5.4.2.8 | Aliivibrio_finisterrensis_MAG_02__testmultiplegenomes.RAST.CDS.556 or Aliivibrio_finisterrensis_MAG_02__testmultiplegenomes.RAST.CDS.2718 or Aliivibrio_finisterrensis_MAG_02__testmultiplegenomes.RAST.CDS.2979 or Aliivibrio_finisterrensis_MAG_02__testmultiplegenomes.RAST.CDS.127 | -